A KEGG organism pathway
Organism: Methanoculleus chikugoensis (Prokaryotes > Archaea > Methanobacteriota > Methanoculleus)
Derived from the reference map by orthology, which does not show that the pathway is active here.
Only part of this genome's gene assignments is listed here.

## Genes
- MchiMG62_02620: anthranilate synthase component I [K01657; EC 4.1.3.27]
- MchiMG62_02630: aminodeoxychorismate/anthranilate synthase component II [K01658; EC 4.1.3.27]
- MchiMG62_24670: long-chain-fatty-acid--CoA ligase [K01897; EC 6.2.1.3]
- MchiMG62_22760: signal recognition particle protein [K03106; EC 3.6.5.4]
- MchiMG62_12930: phenazine biosynthesis protein [K06998; EC 5.3.3.17]

The pathway described above: Quorum sensing - Methanoculleus chikugoensis
KEGG pathway mchk02024
Class: Cellular Processes > Cellular community - prokaryotes
